Purine nucleoside salvage in Mucor lusitanicus CBS 277.49

Class: Purine metabolism. Proteins placed by automatic annotation (unreviewed entries).

Member: purine-nucleoside phosphorylase (EC 2.4.2.1). Genes: MUCCIDRAFT_105288 (A0A162R4U5)
  a purine D-ribonucleoside + phosphate = a purine nucleobase + alpha-D-ribose 1-phosphate [RHEA:19805]
